Capsule polysaccharide biosynthesis in Mycobacterium decipiens

Class: Capsule biogenesis. Proteins placed by automatic annotation (unreviewed entries).

Member: glucose-1-phosphate adenylyltransferase (EC 2.7.7.27). Genes: glgC (B8W66_22840, A0A1X2LNY8)
  alpha-D-glucose 1-phosphate + ATP + H(+) = ADP-alpha-D-glucose + diphosphate [RHEA:12120]
